One subsystem of AGORA2 Spirosoma linguale DSM 74, a genome-scale metabolic model of Spirosoma linguale DSM 74, version 2.01: 13 reactions and 27 genes.

reaction | equation | compartment | EC | gene rule | PMID
arabinose-5-phosphate isomerase | D-ribulose 5-phosphate(2-) <-> D-Arabinose 5-phosphate | cytosol | 5.3.1.13 | g.1845.peg.5054 or g.1845.peg.2336 | -
ATP:D-arabinose 5-phosphotransferase | D-Arabinose + ATP <-> ADP + D-Arabinose 5-phosphate + H+ | cytosol | - | g.1845.peg.3853 | -
L-arabinitol:NADP oxidoreductase | L-arabinitol + NADP+ <-> L-arabinose + H+ + NADPH | cytosol | 1.1.1.21 | g.1845.peg.5637 | -
L-arabinose isomerase | L-arabinose <-> L-Ribulose | cytosol | 5.3.1.4 | g.1845.peg.821 or g.1845.peg.2314 | -
D ribose aldose ketose isomerase | D-ribose <-> D-ribulose | cytosol | - | g.1845.peg.4446 or g.1845.peg.3435 or g.1845.peg.6716 | -
glucuronate isomerase (D-glucuronate) | D-glucuronate <-> D-Fructuronate | cytosol | 5.3.1.12 | g.1845.peg.4690 or g.1845.peg.665 | -
glucuronate isomerase (D-galacturonate) | D-Galacturonate <-> D-Tagaturonate | cytosol | 5.3.1.12 | g.1845.peg.4690 or g.1845.peg.665 | -
tagaturonate reductase | D-Altronate + NAD+ <-> H+ + NADH + D-Tagaturonate | cytosol | 1.1.1.58 | g.1845.peg.532 or g.1845.peg.99 | -
D-mannonate hydrolyase | D-Mannonate -> 2-Dehydro-3-deoxy-D-gluconate + H2O | cytosol | 4.2.1.8 | g.1845.peg.660 or g.1845.peg.3014 or g.1845.peg.5679 or g.1845.peg.659 | -
L-ribulose-5-phosphate 3-epimerase | L-Ribulose 5-phosphate <-> L-Xylulose 5-phosphate | cytosol | 5.1.3.22, 5.-.-.- | 504472.7.2538_38.peg | -
L-ribulose-phosphate 4-epimerase | L-Ribulose 5-phosphate <-> D-xylulose 5-phosphate(2-) | cytosol | 5.1.3.4 | g.1845.peg.254 or (g.1845.peg.1132 or g.1845.peg.5862 or g.1845.peg.5805) | -
UDPglucoseNAD+ oxidoreductase | H2O + 2 NAD+ + UDPglucose <-> 3 H+ + 2 NADH + UDP-D-glucuronate | cytosol | 1.1.1.22 | g.1845.peg.2544 or g.1845.peg.3401 | -
xylose isomerase | aldehydo-D-xylose <-> D-xylulose | cytosol | 5.3.1.5 | (g.1845.peg.2265 or g.1845.peg.3800) or g.1845.peg.4930 | -

Genes: g.1845.peg.5054, g.1845.peg.2336, g.1845.peg.5637, g.1845.peg.3853, g.1845.peg.821, g.1845.peg.2314, g.1845.peg.4446, g.1845.peg.3435, g.1845.peg.6716, g.1845.peg.4690, g.1845.peg.665, g.1845.peg.660, g.1845.peg.3014, g.1845.peg.5679, g.1845.peg.659, 504472.7.2538_38.peg, g.1845.peg.254, g.1845.peg.1132, g.1845.peg.5862, g.1845.peg.5805, g.1845.peg.532, g.1845.peg.99, g.1845.peg.2544, g.1845.peg.3401, g.1845.peg.2265, g.1845.peg.3800, g.1845.peg.4930

Subsystem: Pentose and glucuronate interconversions